# Vesicle trafficking > post-Golgi trafficking > target membrane fusion > regulation > regulatory ATPase (NSF/SEC18)

Organism: Fragaria vesca
Source: MapMan bin assignment (PLAZA 5.0)

Genes assigned to this bin (7):
FvH4_1g07580, FvH4_3g09180, FvH4_4g01320, FvH4_4g01371, FvH4_4g01380, FvH4_4g07250, FvH4_6g18030

Identifier: 22.3.5.2.4
Parent bin: Vesicle trafficking > post-Golgi trafficking > target membrane fusion > regulation
